Thiamine diphosphate biosynthesis in Albimonas donghaensis

Class: Cofactor biosynthesis. Proteins placed by automatic annotation (unreviewed entries).

Sub-pathway: 4-methyl-5-(2-phosphoethyl)-thiazole from 5-(2-hydroxyethyl)-4-methylthiazole
Step 1 of 1: hydroxyethylthiazole kinase (EC 2.7.1.50). Genes: thiM (SAMN05444336_101192, A0A1H2QZP4)
  5-(2-hydroxyethyl)-4-methylthiazole + ATP = 4-methyl-5-(2-phosphooxyethyl)-thiazole + ADP + H(+) [RHEA:24212]

Sub-pathway: thiamine phosphate from 4-amino-2-methyl-5-diphosphomethylpyrimidine and 4-methyl-5-(2-phosphoethyl)-thiazole
Step 1 of 1: thiamine phosphate synthase (EC 2.5.1.3). Genes: thiE (SAMN05444336_101191, A0A1H2QZP0)
  2-(2-carboxy-4-methylthiazol-5-yl)ethyl phosphate + 4-amino-2-methyl-5-(diphosphooxymethyl)pyrimidine + 2 H(+) = thiamine phosphate + CO2 + diphosphate [RHEA:47848]
  4-methyl-5-(2-phosphooxyethyl)-thiazole + 4-amino-2-methyl-5-(diphosphooxymethyl)pyrimidine + H(+) = thiamine phosphate + diphosphate [RHEA:22328]
  2-[(2R,5Z)-2-carboxy-4-methylthiazol-5(2H)-ylidene]ethyl phosphate + 4-amino-2-methyl-5-(diphosphooxymethyl)pyrimidine + 2 H(+) = thiamine phosphate + CO2 + diphosphate [RHEA:47844]

Not placed at a step:
Other members. Genes: SAMN05444336_101190 (A0A1H2R1G8)
